Pentose phosphate pathway in Pantoea vagans (strain C9-1)
Subsystem of Path2Models BMID000000141043, a genome-scale metabolic model of Pantoea vagans (strain C9-1). It holds 32 reactions and 44 genes.
The model assigns no subsystems; reactions are grouped by the KEGG pathway of their KEGG reaction, so a group may be only a fragment of its pathway. Arrows are two-way because the pipeline did not curate directions.

1. D-fructose-1,6-bisphosphate D-glyceraldehyde-3-phosphate-lyase (glycerone-phosphate-forming) (MNXR2184_i), EC 4.1.2.13
   D-fructofuranose 1,6-bisphosphate(4-) <=> D-glyceraldehyde 3-phosphate + glycerone phosphate  (intracellular)
   Genes: Pvag_1293 or Pvag_2544 or Pvag_3765

2. 2-dehydro-3-deoxy-D-gluconate-6-phosphate D-glyceraldehyde-3-phosphate-lyase (MNXR1488_i), EC 4.1.2.-, 4.1.2.14
   pyruvate + D-glyceraldehyde 3-phosphate <=> 2-dehydro-3-deoxy-6-phosphonato-D-gluconate(3-)  (intracellular)
   Genes: Pvag_1654

3. ATP:2-dehydro-3-deoxy-D-gluconate 6-phosphotransferase (MNXR1485_i), EC 2.7.1.45
   H(+) + 2-dehydro-3-deoxy-6-phosphonato-D-gluconate(3-) + ADP <=> ATP + 2-dehydro-3-deoxy-D-gluconate  (intracellular)
   Genes: Pvag_3290 or Pvag_3373

4. 2-deoxy-D-ribose-5-phosphate acetaldehyde-lyase (D-glyceraldehyde-3-phosphate-forming) (MNXR1794_i), EC 4.1.2.4
   D-glyceraldehyde 3-phosphate + acetaldehyde <=> 2-deoxy-D-ribofuranose 5-phosphate(2-)  (intracellular)
   Genes: Pvag_2604

5. R02750 (MNXR34453_i), EC 2.7.1.15
   H(+) + 2-deoxy-D-ribofuranose 5-phosphate(2-) + ADP <=> ATP + Deoxyribose  (intracellular)
   Genes: Pvag_0043 or Pvag_3240 or Pvag_3732

6. 2-deoxy-D-ribose 1-phosphate 1,5-phosphomutase (MNXR4396_i), EC 5.4.2.7
   2-deoxy-alpha-D-ribose 1-phosphate(2-) <=> 2-deoxy-D-ribofuranose 5-phosphate(2-)  (intracellular)
   Genes: Pvag_2602

7. Sedoheptulose-7-phosphate:D-glyceraldehyde-3-phosphate glycolaldehyde transferase (MNXR56324_i), EC 2.2.1.1
   sedoheptulose 7-phosphate(2-) + D-glyceraldehyde 3-phosphate <=> D-xylulose 5-phosphate(2-) + D-ribose 5-phosphate  (intracellular)
   Genes: Pvag_1004 or Pvag_1005 or Pvag_2219 or Pvag_2548 or Pvag_pPag30527 or Pvag_pPag30528

8. ATP:D-ribose-5-phosphate diphosphotransferase (MNXR55861_i), EC 2.7.6.1
   H(+) + AMP + 5-phosphoribosyl diphosphate <=> ATP + D-ribose 5-phosphate  (intracellular)
   Genes: Pvag_1070

9. D-Ribose 1,5-phosphomutase (MNXR55844_i), EC 5.4.2.2, 5.4.2.7
   alpha-D-ribose 1-phosphate(2-) <=> D-ribose 5-phosphate  (intracellular)
   Genes: Pvag_2602 or Pvag_0529

10. ATP:D-ribose 5-phosphotransferase (MNXR57089_i), EC 2.7.1.15
   H(+) + ADP + D-ribose 5-phosphate <=> ATP + beta-D-ribose  (intracellular)
   Genes: Pvag_0043 or Pvag_3240 or Pvag_3732

11. D-ribose-5-phosphate aldose-ketose-isomerase (MNXR55894_i), EC 5.3.1.20, 5.3.1.6
   D-ribulose 5-phosphate(2-) <=> D-ribose 5-phosphate  (intracellular)
   Genes: Pvag_2539

12. D-Ribulose-5-phosphate 3-epimerase (MNXR4653_i), EC 5.1.3.1
   D-xylulose 5-phosphate(2-) <=> D-ribulose 5-phosphate(2-)  (intracellular)
   Genes: Pvag_2934

13. 6-phospho-D-gluconate:NADP+ 2-oxidoreductase (decarboxylating) (MNXR2793_i), EC 1.1.1.-, 1.1.1.44
   CO(2) + D-ribulose 5-phosphate(2-) + NADPH <=> 6-phosphonatooxy-D-gluconate + NADP(+)  (intracellular)
   Genes: Pvag_1962

14. 6-Phospho-D-glucono-1,5-lactone lactonohydrolase (MNXR4190_i), EC 3.1.1.31
   H2O + 6-O-phosphono-D-glucono-1,5-lactone <=> H(+) + 6-phosphonatooxy-D-gluconate  (intracellular)
   Genes: Pvag_0586 or Pvag_1824

15. ATP:D-Gluconate 6-phosphotransferase (MNXR2794_i), EC 2.7.1.12
   H(+) + 6-phosphonatooxy-D-gluconate + ADP <=> ATP + D-gluconate  (intracellular)
   Genes: Pvag_2989

16. D-Glucono-1,5-lactone lactonohydrolase (MNXR5689_i), EC 3.1.1.17
   H2O + D-glucono-1,5-lactone <=> H(+) + D-gluconate  (intracellular)
   Genes: Pvag_pPag30408

17. D-Gluconate:(acceptor) 2-oxidoreductase (MNXR59281_i), EC 1.1.99.3
   H(+) + D-gluconate + FAD <=> H(+) + FADH2 + 2-dehydro-D-gluconate  (intracellular)
   Genes: Pvag_3559 or Pvag_3560 or Pvag_3737 or Pvag_3738 or Pvag_3292

18. D-gluconate:NADP+ 2-oxidoreductase (MNXR6884_i), EC 1.1.1.215
   H(+) + 2-dehydro-D-gluconate + NADPH <=> D-gluconate + NADP(+)  (intracellular)
   Genes: Pvag_3292 or Pvag_3559 or Pvag_3560 or Pvag_3737 or Pvag_3738

19. D-glucose-6-phosphate:NADP+ 1-oxidoreductase (MNXR2456_i), EC 1.1.1.49
   H(+) + 6-O-phosphono-D-glucono-1,5-lactone + NADPH <=> NADP(+) + beta-D-glucose 6-phosphate(2-)  (intracellular)
   Genes: Pvag_1655

20. alpha-D-Glucose 6-phosphate ketol-isomerase (MNXR6501_i), EC 5.1.3.15, 5.3.1.9
   alpha-D-glucose 6-phosphate(2-) <=> beta-D-glucose 6-phosphate(2-)  (intracellular)
   Genes: Pvag_3498 or Pvag_1553

21. beta-D-Glucose:NADP+ 1-oxoreductase (MNXR6068_i), EC 1.1.1.119, 1.1.1.47
   H(+) + D-glucono-1,5-lactone + NADPH <=> beta-D-glucose + NADP(+)  (intracellular)
   Genes: Pvag_pPag30134

22. beta-D-Glucose:NAD+ 1-oxoreductase (MNXR14840_i), EC 1.1.1.118, 1.1.1.47
   H(+) + NADH(2-) + D-glucono-1,5-lactone <=> beta-D-glucose + NAD(+)  (intracellular)
   Genes: Pvag_pPag30134

23. beta-D-Glucose:oxygen 1-oxidoreductase (MNXR6933_i), EC 1.1.3.4, 1.1.3.5
   beta-D-glucose + dioxygen <=> hydrogen peroxide + D-glucono-1,5-lactone  (intracellular)
   Genes: Pvag_pPag30134

24. D-glucose:ubiquinone oxidoreductase (MNXR36337_i), EC 1.1.5.2
   D-glucono-1,5-lactone + Ubiquinol <=> D-glucopyranose + Ubiquinone  (intracellular)
   Genes: Pvag_1328 or Pvag_3575

25. D-glucose:acceptor 1-oxidoreductase (MNXR56635_i), EC 1.1.99.10, 1.1.99.35
   AH2 + D-glucono-1,5-lactone <=> D-glucopyranose + an oxidized electron acceptor  (intracellular)
   Genes: Pvag_1328 or Pvag_3575

26. D-Fructose 6-phosphate:D-glyceraldehyde-3-phosphate glycolaldehyde transferase (MNXR35646_i), EC 2.2.1.1
   D-xylulose 5-phosphate(2-) + D-erythrose 4-phosphate(2-) <=> D-glyceraldehyde 3-phosphate + beta-D-fructofuranose 6-phosphate(2-)  (intracellular)
   Genes: Pvag_1004 or Pvag_1005 or Pvag_2219 or Pvag_2548 or Pvag_pPag30527 or Pvag_pPag30528

27. sedoheptulose-7-phosphate:D-glyceraldehyde-3-phosphate glyceronetransferase (MNXR35645_i), EC 2.2.1.2
   D-erythrose 4-phosphate(2-) + beta-D-fructofuranose 6-phosphate(2-) <=> sedoheptulose 7-phosphate(2-) + D-glyceraldehyde 3-phosphate  (intracellular)
   Genes: Pvag_0067 or Pvag_2218

28. ATP:D-fructose-6-phosphate 1-phosphotransferase (MNXR39694_i), EC 2.7.1.11
   H(+) + D-fructofuranose 1,6-bisphosphate(4-) + ADP <=> ATP + beta-D-fructofuranose 6-phosphate(2-)  (intracellular)
   Genes: Pvag_1290 or Pvag_3162 or Pvag_2760 or Pvag_3153

29. D-Fructose-1,6-bisphosphate 1-phosphohydrolase (MNXR39683_i), EC 3.1.3.11
   H2O + D-fructofuranose 1,6-bisphosphate(4-) <=> beta-D-fructofuranose 6-phosphate(2-) + phosphate  (intracellular)
   Genes: Pvag_2760 or Pvag_3153 or Pvag_1290 or Pvag_3162

30. alpha-D-Glucose 6-phosphate ketol-isomerase (MNXR35757_i), EC 5.3.1.9
   beta-D-fructofuranose 6-phosphate(2-) <=> alpha-D-glucose 6-phosphate(2-)  (intracellular)
   Genes: Pvag_3498

31. ADP:D-fructose-6-phosphate 1-phosphotransferase (MNXR39702_i), EC 2.7.1.146
   H(+) + AMP + D-fructofuranose 1,6-bisphosphate(4-) <=> ADP + beta-D-fructofuranose 6-phosphate(2-)  (intracellular)
   Genes: Pvag_1290 or Pvag_2760 or Pvag_3153 or Pvag_3162

32. ATP:ribose-1,5-bisphosphate phosphotransferase (MNXR55872_i), EC 2.7.4.23
   5-phosphoribosyl diphosphate + ADP <=> ATP + alpha-D-ribose 1,5-bisphosphate  (intracellular)
   Genes: Pvag_1844

Genes: Pvag_1293, Pvag_2544, Pvag_3765, Pvag_1290, Pvag_3162, Pvag_2760, Pvag_3153, Pvag_3498, Pvag_1553, Pvag_1844, Pvag_1654, Pvag_0043, Pvag_3240, Pvag_3732, Pvag_2602, Pvag_2604, Pvag_1070, Pvag_0529, Pvag_1004, Pvag_1005, Pvag_2219, Pvag_2548, Pvag_pPag30527, Pvag_pPag30528, Pvag_2539, Pvag_2934, Pvag_1962, Pvag_0586, Pvag_1824, Pvag_1655, Pvag_3290, Pvag_3373, Pvag_2989, Pvag_pPag30408, Pvag_1328, Pvag_3575, Pvag_pPag30134, Pvag_3559, Pvag_3560, Pvag_3737, Pvag_3738, Pvag_3292, Pvag_0067, Pvag_2218